Organism: Dictyoglomus thermophilum H-6-12. Proteins placed by automatic annotation (unreviewed entries).

Sub-pathway: sn-glycerol 3-phosphate from glycerol
Step 1 of 1: glycerol kinase (EC 2.7.1.30). Genes: glpK (DICTH_0684, B5YDE8)
  glycerol + ATP = sn-glycerol 3-phosphate + ADP + H(+) [RHEA:21644]

Pathway: glycerol degradation via glycerol kinase pathway (polyol metabolism) in Dictyoglomus thermophilum H-6-12.
